Carbohydrate-active enzymes of one genome, by CAZy family (locus or protein name [GenBank protein]).
Glycoside Hydrolases (GH) in 5 proteins; GlycosylTransferases (GT) in 19 proteins; Carbohydrate Esterases (CE) in 2 proteins; Carbohydrate-Binding Modules (CBM) in 7 proteins

GH3 (1): IE337_04755 [QOD85517.1]
GH13 (1): IE337_01750 [QOD86364.1]
GH25 (1): IE337_06080 [QOD85769.1]
GH65 (1): IE337_01855 [QOD86383.1]
GH73 (1): IE337_02575 [QOD86500.1]
GT2 (7): IE337_04345 [QOD85440.1]; IE337_04985 [QOD85558.1]; IE337_04685 [QOD85503.1]; IE337_06615 [QOD85855.1]; IE337_06605 [QOD85853.1]; IE337_01875 [QOD86774.1]; IE337_01870 [QOD86386.1]
GT4 (4): IE337_06300 [QOD85798.1]; IE337_01355 [QOD86293.1]; IE337_06595 [QOD85851.1]; IE337_06295 [QOD85797.1]
GT8 (1): IE337_04335 [QOD85438.1]
GT28 (1): IE337_02800 (MurG) [QOD86542.1]
GT51 (3): IE337_04230 [QOD85418.1]; IE337_05565 [QOD85670.1]; IE337_00160 [QOD86074.1]
GT111 (1): IE337_05430 [QOD85644.1]
GT119 (2): IE337_03810 [QOD86719.1]; IE337_06900 [QOD85895.1]
CE4 (1): IE337_04675 [QOD85501.1]
CE9 (1): IE337_06880 (NagA) [QOD86812.1]
CBM50 (7): IE337_05160 [QOD85592.1]; IE337_05170 [QOD85594.1]; IE337_01435 [QOD86307.1]; IE337_05495 [QOD85656.1]; IE337_06935 [QOD85901.1]; IE337_00130 [QOD86068.1]; IE337_05205 [QOD85600.1]

The entry described above is Weissella viridescens NJ100.